Phytohormone action > abscisic acid > perception and signalling > signal transducer (SDIR1)
Chenopodium quinoa, MapMan bin assignment (MapMan store resource 546)

Identifier: 11.1.2.5
Parent bin: Phytohormone action > abscisic acid > perception and signalling

Genes assigned to this bin (4):
- aur62001751-ra
- aur62012119-ra
- aur62020020-ra
- aur62040717-ra
